AMP biosynthesis via salvage pathway in Jiella pacifica

Class: Purine metabolism. Proteins placed by automatic annotation (unreviewed entries).

Sub-pathway: AMP from ADP
Step 1 of 1: adenylate kinase (EC 2.7.4.3). Genes: adk (GTK09_04690, A0A6N9T415)
  AMP + ATP = 2 ADP [RHEA:12973]

Sub-pathway: AMP from adenine
Step 1 of 1: adenine phosphoribosyltransferase (EC 2.4.2.7). Genes: apt (GTK09_00400, A0A6N9SYN1)
  AMP + diphosphate = 5-phospho-alpha-D-ribose 1-diphosphate + adenine [RHEA:16609]
